Gut microbiome atlas model msp_1837: Glyoxylate and dicarboxylate metabolism
Organism: unclassified Alistipes (metagenomic species pangenome msp_1837)
8 reactions.
The model file names no subsystems; reactions are grouped by the subsystem or pathway that their identifiers have in BiGG, VMH, KEGG or MetaCyc, so a group may be only a fragment of its pathway.

1. hydrogen-peroxide:hydrogen-peroxide oxidoreductase, EC 1.11.1.6
   2 H2O2 → 2 H2O + O2  (cytosol)

2. 4-Hydroxy-2-oxoglutarate glyoxylate-lyase, EC 4.1.3.16, 4.1.1.3, 4.1.2.14
   4-Hydroxy-2-oxoglutarate → Pyruvate + Glyoxalate  (cytosol)

3. Glycolate:NAD+ oxidoreductase, EC 1.1.1.26, 1.1.1.29
   NADH + Glyoxalate + H+ → NAD + Glycolate  (cytosol)

4. (S)-2-Hydroxy-acid:oxygen 2-oxidoreductase, EC 1.1.3.15
   O2 + Glycolate → H2O2 + Glyoxalate  (cytosol)

5. Formate:NAD+ oxidoreductase, EC 1.2.1.2
   NAD + Formate → NADH + CO2  (cytosol)

6. glycine synthase, EC 2.1.2.10
   NAD + Glycine + Tetrahydrofolate ⇌ NADH + CO2 + NH3 + 5-10-Methylenetetrahydrofolate  (cytosol)

7. glycolaldehyde:NAD+ oxidoreductase, EC 1.2.1.21
   H2O + NAD + Glycolaldehyde → NADH + 2 H+ + Glycolate  (cytosol)

8. 2-Phosphoglycolate phosphohydrolase, EC 3.1.3.18
   H2O + 2-Phosphoglycolate → Phosphate + H+ + Glycolate  (cytosol)